One subsystem of EMBL GEMs Legionella drancourtii LLAP12, a genome-scale metabolic model of Legionella drancourtii LLAP12: 133 reactions and 20 genes.
The model file names no subsystems; reactions are grouped by the subsystem or pathway that their identifiers have in BiGG, VMH, KEGG or MetaCyc, so a group may be only a fragment of its pathway.

- Dodecanoyl-ACP (n-C12:0ACP) + H+ + Phosphate => Acyl carrier protein + Dodecanoly-phosphate (n-C12:0) in the cytosol. Acyl-(acyl carrier protein):phosphate acyltransferase (C12:0), encoded by WP_006871648.1 and WP_006871652.1.
- Dodecanoly-phosphate (n-C12:0) + Glycerol 3-phosphate => 1-dodecanoyl-sn-glycerol 3-phosphate + H+ + Phosphate in the cytosol. Acyl-phosphate:glycerol-3-phosphate acyltransferase (C12:0), encoded by WP_040534790.1.
- 1-dodecanoyl-sn-glycerol 3-phosphate + Dodecanoyl-ACP (n-C12:0ACP) => Acyl carrier protein + 1,2-didodecanoyl-sn-glycerol 3-phosphate in the cytosol. 1-tetradecanoyl-sn-glycerol 3-phosphate O-acyltransferase (n-C12:0) (EC 2.3.1.51), encoded by WP_006872021.1.
- CTP + H+ + 1,2-didodecanoyl-sn-glycerol 3-phosphate => CDP-1,2-didodecanoylglycerol + Diphosphate in the cytosol. CDP-diacylglycerol synthetase (n-C12:0) (EC 2.7.7.41), encoded by WP_006872464.1.
- CDP-1,2-didodecanoylglycerol + Glycerol 3-phosphate => CMP + H+ + Phosphatidylglycerophosphate (didodecanoyl, n-C12:0) in the cytosol. Phosphatidylglycerol synthase (n-C12:0) (EC 2.7.8.5), encoded by WP_006870611.1 or WP_040536380.1.
- CDP-1,2-didodecanoylglycerol + L-Serine => CMP + H+ + Phosphatidylserine (didodecanoyl, n-C12:0) in the cytosol. Phosphatidylserine syntase (n-C12:0) (EC 2.7.8.8), encoded by WP_006872435.1.
- H+ + Phosphatidylserine (didodecanoyl, n-C12:0) => CO2 + Phosphatidylethanolamine (didodecanoyl, n-C12:0) in the cytosol. Phosphatidylserine decarboxylase (n-C12:0) (EC 4.1.1.65), encoded by WP_006870120.1.
- Dodecanoly-phosphate (n-C12:0) + H2O => Dodecanoate (n-C12:0) + 2 H+ + Phosphate in the cytosol. Acylphosphatase (C12:0), encoded by WP_006871255.1.
- 2-Acyl-sn-glycero-3-phosphoethanolamine (n-C12:0) + ATP + Dodecanoate (n-C12:0) => AMP + Phosphatidylethanolamine (didodecanoyl, n-C12:0) + Diphosphate in the cytosol. 2-acyl-glycerophospho-ethanolamine acyltransferase (n-C12:0), encoded by WP_006869614.1 or WP_040536319.1 or WP_050805576.1.
- 2-Acyl-sn-glycero-3-phosphoglycerol (n-C12:0) + ATP + Dodecanoate (n-C12:0) => AMP + Phosphatidylglycerol (didodecanoyl, n-C12:0) + Diphosphate in the cytosol. 2-acyl-glycerophospho-glycerol acyltransferase (n-C12:0), encoded by WP_006869614.1 or WP_040536319.1 or WP_050805576.1.
- H+ + Myristoyl-ACP (n-C14:0ACP) + Phosphate => Acyl carrier protein + Tetradecanoyl-phosphate (n-C14:0) in the cytosol. Acyl-(acyl carrier protein):phosphate acyltransferase (C14:0), encoded by WP_006871648.1 and WP_006871652.1.
- Glycerol 3-phosphate + Tetradecanoyl-phosphate (n-C14:0) => 1-tetradecanoyl-sn-glycerol 3-phosphate + H+ + Phosphate in the cytosol. Acyl-phosphate:glycerol-3-phosphate acyltransferase (C14:0), encoded by WP_040534790.1.
- 1-tetradecanoyl-sn-glycerol 3-phosphate + Myristoyl-ACP (n-C14:0ACP) => Acyl carrier protein + 1,2-ditetradecanoyl-sn-glycerol 3-phosphate in the cytosol. 1-tetradecanoyl-sn-glycerol 3-phosphate O-acyltransferase (n-C14:0) (EC 2.3.1.51), encoded by WP_006872021.1.
- CTP + H+ + 1,2-ditetradecanoyl-sn-glycerol 3-phosphate => CDP-1,2-ditetradecanoylglycerol + Diphosphate in the cytosol. CDP-diacylglycerol synthetase (n-C14:0) (EC 2.7.7.41), encoded by WP_006872464.1.
- CDP-1,2-ditetradecanoylglycerol + Glycerol 3-phosphate => CMP + H+ + Phosphatidylglycerophosphate (ditetradecanoyl, n-C14:0) in the cytosol. Phosphatidylglycerol synthase (n-C14:0), encoded by WP_040536380.1.
- CDP-1,2-ditetradecanoylglycerol + L-Serine => CMP + H+ + Phosphatidylserine (ditetradecanoyl, n-C14:0) in the cytosol. Phosphatidylserine syntase (n-C14:0), no gene assigned.
- H+ + Phosphatidylserine (ditetradecanoyl, n-C14:0) => CO2 + Phosphatidylethanolamine (ditetradecanoyl, n-C14:0) in the cytosol. Phosphatidylserine decarboxylase (n-C14:0), encoded by WP_006870120.1.
- H2O + Tetradecanoyl-phosphate (n-C14:0) => 2 H+ + Phosphate + Tetradecanoate (n-C14:0) in the cytosol. Acylphosphatase (C14:0), encoded by WP_006871255.1.
- 2-Acyl-sn-glycero-3-phosphoethanolamine (n-C14:0) + ATP + Tetradecanoate (n-C14:0) => AMP + Phosphatidylethanolamine (ditetradecanoyl, n-C14:0) + Diphosphate in the cytosol. 2-acyl-glycerophospho-ethanolamine acyltransferase (n-C14:0), encoded by WP_006869614.1 or WP_040536319.1 or WP_050805576.1.
- 2-Acyl-sn-glycero-3-phosphoglycerol (n-C14:0) + ATP + Tetradecanoate (n-C14:0) => AMP + Phosphatidylglycerol (ditetradecanoyl, n-C14:0) + Diphosphate in the cytosol. 2-acyl-glycerophospho-glycerol acyltransferase (n-C14:0), encoded by WP_006869614.1 or WP_040536319.1 or WP_050805576.1.
- H+ + Phosphate + Cis-tetradec-7-enoyl-[acyl-carrier protein] (n-C14:1) => Acyl carrier protein + Tetradecanoyl-phosphate (n-C14:1) in the cytosol. Acyl-(acyl carrier protein):phosphate acyltransferase (C14:1), encoded by WP_006871648.1 and WP_006871652.1.
- Glycerol 3-phosphate + Tetradecanoyl-phosphate (n-C14:1) => 1-tetradec-7-enoyl-sn-glycerol 3-phosphate + H+ + Phosphate in the cytosol. Acyl-phosphate:glycerol-3-phosphate acyltransferase (C14:1), encoded by WP_040534790.1.
- 1-tetradec-7-enoyl-sn-glycerol 3-phosphate + Cis-tetradec-7-enoyl-[acyl-carrier protein] (n-C14:1) => Acyl carrier protein + 1,2-ditetradec-7-enoyl-sn-glycerol 3-phosphate in the cytosol. 1-tetradec-7-enoyl-sn-glycerol 3-phosphate O-acyltransferase (n-C14:1) (EC 2.3.1.51), encoded by WP_006872021.1.
- CTP + H+ + 1,2-ditetradec-7-enoyl-sn-glycerol 3-phosphate => CDP-1,2-ditetradec-7-enoylglycerol + Diphosphate in the cytosol. CDP-diacylglycerol synthetase (n-C14:1) (EC 2.7.7.41), encoded by WP_006872464.1.
- CDP-1,2-ditetradec-7-enoylglycerol + Glycerol 3-phosphate => CMP + H+ + Phosphatidylglycerophosphate (ditetradec-7-enoyl, n-C14:1) in the cytosol. Phosphatidylglycerol synthase (n-C14:1), encoded by WP_040536380.1.
- CDP-1,2-ditetradec-7-enoylglycerol + L-Serine => CMP + H+ + Phosphatidylserine (ditetradec-7-enoyl, n-C14:1) in the cytosol. Phosphatidylserine syntase (n-C14:1), no gene assigned.
- H+ + Phosphatidylserine (ditetradec-7-enoyl, n-C14:1) => CO2 + Phosphatidylethanolamine (ditetradec-7-enoyl, n-C14:1) in the cytosol. Phosphatidylserine decarboxylase (n-C14:1), encoded by WP_006870120.1.
- H2O + Tetradecanoyl-phosphate (n-C14:1) => 2 H+ + Phosphate + Tetradecenoate (n-C14:1) in the cytosol. Acylphosphatase (C14:1), encoded by WP_006871255.1.
- 2-Acyl-sn-glycero-3-phosphoethanolamine (n-C14:1) + ATP + Tetradecenoate (n-C14:1) => AMP + Phosphatidylethanolamine (ditetradec-7-enoyl, n-C14:1) + Diphosphate in the cytosol. 2-acyl-glycerophospho-ethanolamine acyltransferase (n-C14:1), encoded by WP_006869614.1 or WP_040536319.1 or WP_050805576.1.
- 2-Acyl-sn-glycero-3-phosphoglycerol (n-C14:1) + ATP + Tetradecenoate (n-C14:1) => AMP + Phosphatidylglycerol (ditetradec-7-enoyl, n-C14:1) + Diphosphate in the cytosol. 2-acyl-glycerophospho-glycerol acyltransferase (n-C14:1), encoded by WP_006869614.1 or WP_040536319.1 or WP_050805576.1.
- H+ + Palmitoyl-ACP (n-C16:0ACP) + Phosphate => Acyl carrier protein + Hexadecanoyl-phosphate (n-C16:0) in the cytosol. Acyl-(acyl carrier protein):phosphate acyltransferase (C16:0), encoded by WP_006871648.1 and WP_006871652.1.
- Glycerol 3-phosphate + Hexadecanoyl-phosphate (n-C16:0) => 1-hexadecanoyl-sn-glycerol 3-phosphate + H+ + Phosphate in the cytosol. Acyl-phosphate:glycerol-3-phosphate acyltransferase (C16:0), encoded by WP_040534790.1.
- 1-hexadecanoyl-sn-glycerol 3-phosphate + Palmitoyl-ACP (n-C16:0ACP) => Acyl carrier protein + 1,2-dihexadecanoyl-sn-glycerol 3-phosphate in the cytosol. 1-hexadecanoyl-sn-glycerol 3-phosphate O-acyltransferase (n-C16:0) (EC 2.3.1.51), encoded by WP_006872021.1.
- CTP + H+ + 1,2-dihexadecanoyl-sn-glycerol 3-phosphate => CDP-1,2-dihexadecanoylglycerol + Diphosphate in the cytosol. CDP-diacylglycerol synthetase (n-C16:0) (EC 2.7.7.41), encoded by WP_006872464.1.
- CDP-1,2-dihexadecanoylglycerol + Glycerol 3-phosphate => CMP + H+ + Phosphatidylglycerophosphate (dihexadecanoyl, n-C16:0) in the cytosol. Phosphatidylglycerol synthase (n-C16:0) (EC 2.7.8.5), encoded by WP_006870611.1 or WP_040536380.1.
- CDP-1,2-dihexadecanoylglycerol + L-Serine => CMP + H+ + Phosphatidylserine (dihexadecanoyl, n-C16:0) in the cytosol. Phosphatidylserine syntase (n-C16:0) (EC 2.7.8.8), encoded by WP_006871768.1 or WP_006872435.1.
- H+ + Phosphatidylserine (dihexadecanoyl, n-C16:0) => CO2 + Phosphatidylethanolamine (dihexadecanoyl, n-C16:0) in the cytosol. Phosphatidylserine decarboxylase (n-C16:0) (EC 4.1.1.65), encoded by WP_006870120.1.
- H2O + Hexadecanoyl-phosphate (n-C16:0) => 2 H+ + Hexadecanoate (n-C16:0) + Phosphate in the cytosol. Acylphosphatase (C16:0), encoded by WP_006871255.1.
- 2-Acyl-sn-glycero-3-phosphoethanolamine (n-C16:0) + ATP + Hexadecanoate (n-C16:0) => AMP + Phosphatidylethanolamine (dihexadecanoyl, n-C16:0) + Diphosphate in the cytosol. 2-acyl-glycerophospho-ethanolamine acyltransferase (n-C16:0) (EC 2.3.1.40), encoded by WP_006869614.1 or WP_040536319.1 or WP_050805576.1.
- 2-Acyl-sn-glycero-3-phosphoglycerol (n-C16:0) + ATP + Hexadecanoate (n-C16:0) => AMP + Phosphatidylglycerol (dihexadecanoyl, n-C16:0) + Diphosphate in the cytosol. 2-acyl-glycerophospho-glycerol acyltransferase (n-C16:0), encoded by WP_006869614.1 or WP_040536319.1 or WP_050805576.1.
- H+ + Cis-hexadec-9-enoyl-[acyl-carrier protein] (n-C16:1) + Phosphate => Acyl carrier protein + Hexadecanoyl-phosphate (n-C16:1) in the cytosol. Acyl-(acyl carrier protein):phosphate acyltransferase (C16:1), encoded by WP_006871648.1 and WP_006871652.1.
- Glycerol 3-phosphate + Hexadecanoyl-phosphate (n-C16:1) => 1-hexadec-9-enoyl-sn-glycerol 3-phosphate + H+ + Phosphate in the cytosol. Acyl-phosphate:glycerol-3-phosphate acyltransferase (C16:1), encoded by WP_040534790.1.
- 1-hexadec-9-enoyl-sn-glycerol 3-phosphate + Cis-hexadec-9-enoyl-[acyl-carrier protein] (n-C16:1) => Acyl carrier protein + 1,2-dihexadec-9-enoyl-sn-glycerol 3-phosphate in the cytosol. 1-hexadec-7-enoyl-sn-glycerol 3-phosphate O-acyltransferase (n-C16:1) (EC 2.3.1.51), encoded by WP_006872021.1.
- CTP + H+ + 1,2-dihexadec-9-enoyl-sn-glycerol 3-phosphate => CDP-1,2-dihexadec-9-enoylglycerol + Diphosphate in the cytosol. CDP-diacylglycerol synthetase (n-C16:1) (EC 2.7.7.41), encoded by WP_006872464.1.
- CDP-1,2-dihexadec-9-enoylglycerol + Glycerol 3-phosphate => CMP + H+ + Phosphatidylglycerophosphate (dihexadec-9-enoyl, n-C16:1) in the cytosol. Phosphatidylglycerol synthase (n-C16:1) (EC 2.7.8.5), encoded by WP_006870611.1 or WP_040536380.1.
- CDP-1,2-dihexadec-9-enoylglycerol + L-Serine => CMP + H+ + Phosphatidylserine (dihexadec-9-enoyl, n-C16:1) in the cytosol. Phosphatidylserine syntase (n-C16:1) (EC 2.7.8.8), encoded by WP_006872435.1.
- H+ + Phosphatidylserine (dihexadec-9-enoyl, n-C16:1) => CO2 + Phosphatidylethanolamine (dihexadec-9enoyl, n-C16:1) in the cytosol. Phosphatidylserine decarboxylase (n-C16:1) (EC 4.1.1.65), encoded by WP_006870120.1.
- H2O + Hexadecanoyl-phosphate (n-C16:1) => 2 H+ + Hexadecenoate (n-C16:1) + Phosphate in the cytosol. Acylphosphatase (C16:1), encoded by WP_006871255.1.
- 2-Acyl-sn-glycero-3-phosphoethanolamine (n-C16:1) + ATP + Hexadecenoate (n-C16:1) => AMP + Phosphatidylethanolamine (dihexadec-9enoyl, n-C16:1) + Diphosphate in the cytosol. 2-acyl-glycerophospho-ethanolamine acyltransferase (n-C16:1), encoded by WP_006869614.1 or WP_040536319.1 or WP_050805576.1.
- 2-Acyl-sn-glycero-3-phosphoglycerol (n-C16:1) + ATP + Hexadecenoate (n-C16:1) => AMP + Phosphatidylglycerol (dihexadec-9-enoyl, n-C16:1) + Diphosphate in the cytosol. 2-acyl-glycerophospho-glycerol acyltransferase (n-C16:1), encoded by WP_006869614.1 or WP_040536319.1 or WP_050805576.1.
- H+ + Octadecanoyl-ACP (n-C18:0ACP) + Phosphate => Acyl carrier protein + Octadecanoyl-phosphate (n-C18:0) in the cytosol. Acyl-(acyl carrier protein):phosphate acyltransferase (C18:0), encoded by WP_006871648.1 and WP_006871652.1.
- Glycerol 3-phosphate + Octadecanoyl-phosphate (n-C18:0) => 1-octadecanoyl-sn-glycerol 3-phosphate + H+ + Phosphate in the cytosol. Acyl-phosphate:glycerol-3-phosphate acyltransferase (C18:0), encoded by WP_040534790.1.
- 1-octadecanoyl-sn-glycerol 3-phosphate + Octadecanoyl-ACP (n-C18:0ACP) => Acyl carrier protein + 1,2-dioctadecanoyl-sn-glycerol 3-phosphate in the cytosol. 1-octadecanoyl-sn-glycerol 3-phosphate O-acyltransferase (n-C18:0) (EC 2.3.1.51), encoded by WP_006872021.1.
- CTP + H+ + 1,2-dioctadecanoyl-sn-glycerol 3-phosphate => CDP-1,2-dioctadecanoylglycerol + Diphosphate in the cytosol. CDP-diacylglycerol synthetase (n-C18:0) (EC 2.7.7.41), encoded by WP_006872464.1.
- CDP-1,2-dioctadecanoylglycerol + Glycerol 3-phosphate => CMP + H+ + Phosphatidylglycerophosphate (dioctadecanoyl, n-C18:0) in the cytosol. Phosphatidylglycerol synthase (n-C18:0) (EC 2.7.8.5), encoded by WP_006870611.1 or WP_040536380.1.
- CDP-1,2-dioctadecanoylglycerol + L-Serine => CMP + H+ + Phosphatidylserine (dioctadecanoyl, n-C18:0) in the cytosol. Phosphatidylserine syntase (n-C18:0) (EC 2.7.8.8), encoded by WP_006871768.1 or WP_006872435.1.
- H+ + Phosphatidylserine (dioctadecanoyl, n-C18:0) => CO2 + Phosphatidylethanolamine (dioctadecanoyl, n-C18:0) in the cytosol. Phosphatidylserine decarboxylase (n-C18:0) (EC 4.1.1.65), encoded by WP_006870120.1.
- H2O + Octadecanoyl-phosphate (n-C18:0) => 2 H+ + Octadecanoate (n-C18:0) + Phosphate in the cytosol. Acylphosphatase (C18:0), encoded by WP_006871255.1.
- 2-Acyl-sn-glycero-3-phosphoethanolamine (n-C18:0) + ATP + Octadecanoate (n-C18:0) => AMP + Phosphatidylethanolamine (dioctadecanoyl, n-C18:0) + Diphosphate in the cytosol. 2-acyl-glycerophospho-ethanolamine acyltransferase (n-C18:0) (EC 2.3.1.40), encoded by WP_006869614.1 or WP_040536319.1 or WP_050805576.1.
- 2-Acyl-sn-glycero-3-phosphoglycerol (n-C18:0) + ATP + Octadecanoate (n-C18:0) => AMP + Phosphatidylglycerol (dioctadecanoyl, n-C18:0) + Diphosphate in the cytosol. 2-acyl-glycerophospho-glycerol acyltransferase (n-C18:0), encoded by WP_006869614.1 or WP_040536319.1 or WP_050805576.1.
- H+ + Cis-octadec-11-enoyl-[acyl-carrier protein] (n-C18:1) + Phosphate => Acyl carrier protein + Octadecanoyl-phosphate (n-C18:1) in the cytosol. Acyl-(acyl carrier protein):phosphate acyltransferase (C18:1), encoded by WP_006871648.1 and WP_006871652.1.
- Glycerol 3-phosphate + Octadecanoyl-phosphate (n-C18:1) => 1-octadec-11-enoyl-sn-glycerol 3-phosphate + H+ + Phosphate in the cytosol. Acyl-phosphate:glycerol-3-phosphate acyltransferase (C18:1), encoded by WP_040534790.1.
- 1-octadec-11-enoyl-sn-glycerol 3-phosphate + Cis-octadec-11-enoyl-[acyl-carrier protein] (n-C18:1) => Acyl carrier protein + 1,2-dioctadec-11-enoyl-sn-glycerol 3-phosphate in the cytosol. 1-octadec-7-enoyl-sn-glycerol 3-phosphate O-acyltransferase (n-C18:1) (EC 2.3.1.51), encoded by WP_006872021.1.
- CTP + H+ + 1,2-dioctadec-11-enoyl-sn-glycerol 3-phosphate => CDP-1,2-dioctadec-11-enoylglycerol + Diphosphate in the cytosol. CDP-diacylglycerol synthetase (n-C18:1) (EC 2.7.7.41), encoded by WP_006872464.1.
- CDP-1,2-dioctadec-11-enoylglycerol + Glycerol 3-phosphate => CMP + H+ + Phosphatidylglycerophosphate (dioctadec-11-enoyl, n-C18:1) in the cytosol. Phosphatidylglycerol synthase (n-C18:1) (EC 2.7.8.5), encoded by WP_006870611.1 or WP_040536380.1.
- CDP-1,2-dioctadec-11-enoylglycerol + L-Serine => CMP + H+ + Phosphatidylserine (dioctadec-11-enoyl, n-C18:1) in the cytosol. Phosphatidylserine syntase (n-C18:1) (EC 2.7.8.8), encoded by WP_006872435.1.
- H+ + Phosphatidylserine (dioctadec-11-enoyl, n-C18:1) => CO2 + Phosphatidylethanolamine (dioctadec-11-enoyl, n-C18:1) in the cytosol. Phosphatidylserine decarboxylase (n-C18:1) (EC 4.1.1.65), encoded by WP_006870120.1.
- H2O + Octadecanoyl-phosphate (n-C18:1) => 2 H+ + Octadecenoate (n-C18:1) + Phosphate in the cytosol. Acylphosphatase (C18:1), encoded by WP_006871255.1.
- 2-Acyl-sn-glycero-3-phosphoethanolamine (n-C18:1) + ATP + Octadecenoate (n-C18:1) => AMP + Phosphatidylethanolamine (dioctadec-11-enoyl, n-C18:1) + Diphosphate in the cytosol. 2-acyl-glycerophospho-ethanolamine acyltransferase (n-C18:1), encoded by WP_006869614.1 or WP_040536319.1 or WP_050805576.1.
- 2-Acyl-sn-glycero-3-phosphoglycerol (n-C18:1) + ATP + Octadecenoate (n-C18:1) => AMP + Phosphatidylglycerol (dioctadec-11-enoyl, n-C18:1) + Diphosphate in the cytosol. 2-acyl-glycerophospho-glycerol acyltransferase (n-C18:1), encoded by WP_006869614.1 or WP_040536319.1 or WP_050805576.1.
- 1,2-Diacyl-sn-glycerol (didodecanoyl, n-C12:0) + ATP => ADP + H+ + 1,2-didodecanoyl-sn-glycerol 3-phosphate in the cytosol. Diacylglycerol kinase (n-C12:0), encoded by WP_006871965.1.
- 1,2-Diacyl-sn-glycerol (ditetradecanoyl, n-C14:0) + ATP => ADP + H+ + 1,2-ditetradecanoyl-sn-glycerol 3-phosphate in the cytosol. Diacylglycerol kinase (n-C14:0), encoded by WP_006871965.1.
- 1,2-Diacyl-sn-glycerol (ditetradec-7-enoyl, n-C14:1) + ATP => ADP + H+ + 1,2-ditetradec-7-enoyl-sn-glycerol 3-phosphate in the cytosol. Diacylglycerol kinase (n-C14:1), encoded by WP_006871965.1.
- 1,2-Diacyl-sn-glycerol (dihexadecanoyl, n-C16:0) + ATP => ADP + H+ + 1,2-dihexadecanoyl-sn-glycerol 3-phosphate in the cytosol. Diacylglycerol kinase (n-C16:0) (EC 2.7.1.107), encoded by WP_006871965.1.
- 1,2-Diacyl-sn-glycerol (dihexadec-9-enoyl, n-C16:1) + ATP => ADP + H+ + 1,2-dihexadec-9-enoyl-sn-glycerol 3-phosphate in the cytosol. Diacylglycerol kinase (n-C16:1), encoded by WP_006871965.1.
- 1,2-Diacyl-sn-glycerol (dioctadecanoyl, n-C18:0) + ATP => ADP + H+ + 1,2-dioctadecanoyl-sn-glycerol 3-phosphate in the cytosol. Diacylglycerol kinase (n-C18:0), encoded by WP_006871965.1.
- 1,2-Diacyl-sn-glycerol (dioctadec-11-enoyl, n-C18:1) + ATP => ADP + H+ + 1,2-dioctadec-11-enoyl-sn-glycerol 3-phosphate in the cytosol. Diacylglycerol kinase (n-C18:1), encoded by WP_006871965.1.
- Dihydroxyacetone phosphate + H+ + NADPH => Glycerol 3-phosphate + NADP+ in the cytosol. Glycerol-3-phosphate dehydrogenase (NADP) (EC 1.1.1.94), encoded by WP_006870594.1.
- Sn-Glycero-3-phosphocholine + H2O => Choline + Glycerol 3-phosphate + H+ in the cytosol. Glycerophosphodiester phosphodiesterase (Glycerophosphocholine) (EC 3.1.4.46), encoded by WP_006870660.1 or WP_006871846.1 or WP_040534587.1.
- Glycerophosphoserine + H2O => Glycerol 3-phosphate + H+ + L-Serine in the cytosol. Glycerophosphodiester phosphodiesterase (Glycerophosphoserine) (EC 3.1.4.46), encoded by WP_006870660.1.
- Glycerophosphoglycerol + H2O => Glycerol + Glycerol 3-phosphate + H+ in the cytosol. Glycerophosphodiester phosphodiesterase (Glycerophosphoglycerol) (EC 3.1.4.46), encoded by WP_006870660.1 or WP_040534587.1.
- Sn-Glycero-3-phospho-1-inositol + H2O => Glycerol 3-phosphate + H+ + Myo-Inositol in the cytosol. Glycerophosphodiester phosphodiesterase (Glycerophosphoinositol) (EC 3.1.4.44), encoded by WP_006870660.1.
- 2-Acyl-sn-glycero-3-phosphoethanolamine (n-C12:0) + H2O => Dodecanoate (n-C12:0) + Sn-Glycero-3-phosphoethanolamine + H+ in the cytosol. Lysophospholipase L2 (2-acylglycerophosphoethanolamine, n-C12:0), no gene assigned.
- Sn-Glycero-3-phosphoethanolamine + H2O => Ethanolamine + Glycerol 3-phosphate + H+ in the cytosol. Glycerophosphodiester phosphodiesterase (Glycerophosphoethanolamine) (EC 3.1.4.46), encoded by WP_006870660.1 or WP_040534587.1.
- 2-Acyl-sn-glycero-3-phosphoethanolamine (n-C14:0) + H2O => Sn-Glycero-3-phosphoethanolamine + H+ + Tetradecanoate (n-C14:0) in the cytosol. Lysophospholipase L2 (2-acylglycerophosphoethanolamine, n-C14:0), no gene assigned.
- 2-Acyl-sn-glycero-3-phosphoethanolamine (n-C14:1) + H2O => Sn-Glycero-3-phosphoethanolamine + H+ + Tetradecenoate (n-C14:1) in the cytosol. Lysophospholipase L2 (2-acylglycerophosphoethanolamine, n-C14:1), no gene assigned.
- 2-Acyl-sn-glycero-3-phosphoethanolamine (n-C16:1) + H2O => Sn-Glycero-3-phosphoethanolamine + H+ + Hexadecenoate (n-C16:1) in the cytosol. Lysophospholipase L2 (2-acylglycerophosphoethanolamine, n-C16:1), no gene assigned.
- 2-Acyl-sn-glycero-3-phosphoethanolamine (n-C18:1) + H2O => Sn-Glycero-3-phosphoethanolamine + H+ + Octadecenoate (n-C18:1) in the cytosol. Lysophospholipase L2 (2-acylglycerophosphoethanolamine, n-C18:1), no gene assigned.
- H2O + 1,2-didodecanoyl-sn-glycerol 3-phosphate => 1,2-Diacyl-sn-glycerol (didodecanoyl, n-C12:0) + Phosphate in the periplasm. Phosphatidate phosphatase (periplasmic, n-C12:0), no gene assigned.
- H2O + 1,2-ditetradecanoyl-sn-glycerol 3-phosphate => 1,2-Diacyl-sn-glycerol (ditetradecanoyl, n-C14:0) + Phosphate in the periplasm. Phosphatidate phosphatase (periplasmic, n-C14:0), no gene assigned.
- H2O + 1,2-ditetradec-7-enoyl-sn-glycerol 3-phosphate => 1,2-Diacyl-sn-glycerol (ditetradec-7-enoyl, n-C14:1) + Phosphate in the periplasm. Phosphatidate phosphatase (periplasmic, n-C14:1), no gene assigned.
- H2O + 1,2-dihexadecanoyl-sn-glycerol 3-phosphate => 1,2-Diacyl-sn-glycerol (dihexadecanoyl, n-C16:0) + Phosphate in the periplasm. Phosphatidate phosphatase (periplasmic, n-C16:0) (EC 3.1.3.4), no gene assigned.
- H2O + 1,2-dihexadec-9-enoyl-sn-glycerol 3-phosphate => 1,2-Diacyl-sn-glycerol (dihexadec-9-enoyl, n-C16:1) + Phosphate in the periplasm. Phosphatidate phosphatase (periplasmic, n-C16:1), no gene assigned.
- H2O + 1,2-dioctadecanoyl-sn-glycerol 3-phosphate => 1,2-Diacyl-sn-glycerol (dioctadecanoyl, n-C18:0) + Phosphate in the periplasm. Phosphatidate phosphatase (periplasmic, n-C18:0), no gene assigned.
- H2O + 1,2-dioctadec-11-enoyl-sn-glycerol 3-phosphate => 1,2-Diacyl-sn-glycerol (dioctadec-11-enoyl, n-C18:1) + Phosphate in the periplasm. Phosphatidate phosphatase (periplasmic, n-C18:1), no gene assigned.
- H2O + Phosphatidylglycerophosphate (didodecanoyl, n-C12:0) => Phosphatidylglycerol (didodecanoyl, n-C12:0) + Phosphate in the periplasm. Phosphatidylglycerol phosphate phosphatase (periplasm, n-C14:0) (EC 3.1.3.27), encoded by WP_040535066.1.
- H2O + Phosphatidylglycerol (didodecanoyl, n-C12:0) => 2-Acyl-sn-glycero-3-phosphoglycerol (n-C12:0) + Dodecanoate (n-C12:0) + H+ in the periplasm. Phospholipase A1 (phosphatidylglycerol, n-C12:0) (periplasm), no gene assigned.
- H2O + Phosphatidylglycerol (didodecanoyl, n-C12:0) => 1-Acyl-sn-glycero-3-phosphoglycerol (n-C12:0) + Dodecanoate (n-C12:0) + H+ in the periplasm. Phospholipase A2 (phosphatidylglycerol, n-C12:0) (periplasm), no gene assigned.
- 1-Acyl-sn-glycero-3-phosphoglycerol (n-C12:0) + H2O => Dodecanoate (n-C12:0) + Glycerophosphoglycerol + H+ in the periplasm. Lysophospholipase L1 (2-acylglycerophosphoglycerol, n-C12:0) (periplasm), no gene assigned.
- H2O + Phosphatidylglycerophosphate (ditetradecanoyl, n-C14:0) => Phosphatidylglycerol (ditetradecanoyl, n-C14:0) + Phosphate in the periplasm. Phosphatidylglycerol phosphate phosphatase (periplasm, n-C14:0), encoded by WP_040535066.1.
- H2O + Phosphatidylglycerol (ditetradecanoyl, n-C14:0) => 2-Acyl-sn-glycero-3-phosphoglycerol (n-C14:0) + H+ + Tetradecanoate (n-C14:0) in the periplasm. Phospholipase A1 (phosphatidylglycerol, n-C14:0) (periplasm), no gene assigned.
- H2O + Phosphatidylglycerol (ditetradecanoyl, n-C14:0) => 1-Acyl-sn-glycero-3-phosphoglycerol (n-C14:0) + H+ + Tetradecanoate (n-C14:0) in the periplasm. Phospholipase A2 (phosphatidylglycerol, n-C14:0) (periplasm), no gene assigned.
- 1-Acyl-sn-glycero-3-phosphoglycerol (n-C14:0) + H2O => Glycerophosphoglycerol + H+ + Tetradecanoate (n-C14:0) in the periplasm. Lysophospholipase L1 (2-acylglycerophosphoglycerol, n-C14:0) (periplasm), no gene assigned.
- H2O + Phosphatidylglycerophosphate (ditetradec-7-enoyl, n-C14:1) => Phosphatidylglycerol (ditetradec-7-enoyl, n-C14:1) + Phosphate in the periplasm. Phosphatidylglycerol phosphate phosphatase (periplasm, n-C14:1), encoded by WP_040535066.1.
- H2O + Phosphatidylglycerol (ditetradec-7-enoyl, n-C14:1) => 2-Acyl-sn-glycero-3-phosphoglycerol (n-C14:1) + H+ + Tetradecenoate (n-C14:1) in the periplasm. Phospholipase A1 (phosphatidylglycerol, n-C14:1) (periplasm), no gene assigned.
- H2O + Phosphatidylglycerol (ditetradec-7-enoyl, n-C14:1) => 1-Acyl-sn-glycero-3-phosphoglycerol (n-C14:1) + H+ + Tetradecenoate (n-C14:1) in the periplasm. Phospholipase A2 (phosphatidylglycerol, n-C14:1) (periplasm), no gene assigned.
- 1-Acyl-sn-glycero-3-phosphoglycerol (n-C14:1) + H2O => Glycerophosphoglycerol + H+ + Tetradecenoate (n-C14:1) in the periplasm. Lysophospholipase L1 (2-acylglycerophosphoglycerol, n-C14:1) (periplasm), no gene assigned.
- H2O + Phosphatidylglycerophosphate (dihexadecanoyl, n-C16:0) => Phosphatidylglycerol (dihexadecanoyl, n-C16:0) + Phosphate in the periplasm. Phosphatidylglycerol phosphate phosphatase (periplasm, n-C16:0) (EC 3.1.3.27), encoded by WP_040535066.1.
- H2O + Phosphatidylglycerol (dihexadecanoyl, n-C16:0) => 2-Acyl-sn-glycero-3-phosphoglycerol (n-C16:0) + H+ + Hexadecanoate (n-C16:0) in the periplasm. Phospholipase A1 (phosphatidylglycerol, n-C16:0) (periplasm), no gene assigned.
- H2O + Phosphatidylglycerol (dihexadecanoyl, n-C16:0) => 1-Acyl-sn-glycero-3-phosphoglycerol (n-C16:0) + H+ + Hexadecanoate (n-C16:0) in the periplasm. Phospholipase A2 (phosphatidylglycerol, n-C16:0) (periplasm), no gene assigned.
- 1-Acyl-sn-glycero-3-phosphoglycerol (n-C16:0) + H2O => Glycerophosphoglycerol + H+ + Hexadecanoate (n-C16:0) in the periplasm. Lysophospholipase L1 (2-acylglycerophosphoglycerol, n-C16:0) (periplasm), no gene assigned.
- H2O + Phosphatidylglycerophosphate (dihexadec-9-enoyl, n-C16:1) => Phosphatidylglycerol (dihexadec-9-enoyl, n-C16:1) + Phosphate in the periplasm. Phosphatidylglycerol phosphate phosphatase (periplasm, n-C16:1) (EC 3.1.3.27), encoded by WP_040535066.1.
- H2O + Phosphatidylglycerol (dihexadec-9-enoyl, n-C16:1) => 2-Acyl-sn-glycero-3-phosphoglycerol (n-C16:1) + H+ + Hexadecenoate (n-C16:1) in the periplasm. Phospholipase A1 (phosphatidylglycerol, n-C16:1) (periplasm), no gene assigned.
- H2O + Phosphatidylglycerol (dihexadec-9-enoyl, n-C16:1) => 1-Acyl-sn-glycero-3-phosphoglycerol (n-C16:1) + H+ + Hexadecenoate (n-C16:1) in the periplasm. Phospholipase A2 (phosphatidylglycerol, n-C16:1) (periplasm), no gene assigned.
- 1-Acyl-sn-glycero-3-phosphoglycerol (n-C16:1) + H2O => Glycerophosphoglycerol + H+ + Hexadecenoate (n-C16:1) in the periplasm. Lysophospholipase L1 (2-acylglycerophosphoglycerol, n-C16:1) (periplasm), no gene assigned.
- H2O + Phosphatidylglycerophosphate (dioctadecanoyl, n-C18:0) => Phosphatidylglycerol (dioctadecanoyl, n-C18:0) + Phosphate in the periplasm. Phosphatidylglycerol phosphate phosphatase (periplasm, n-C18:0) (EC 3.1.3.27), encoded by WP_040535066.1.
- H2O + Phosphatidylglycerol (dioctadecanoyl, n-C18:0) => 2-Acyl-sn-glycero-3-phosphoglycerol (n-C18:0) + H+ + Octadecanoate (n-C18:0) in the periplasm. Phospholipase A1 (phosphatidylglycerol, n-C18:0) (periplasm), no gene assigned.
- H2O + Phosphatidylglycerol (dioctadecanoyl, n-C18:0) => 1-Acyl-sn-glycero-3-phosphoglycerol (n-C18:0) + H+ + Octadecanoate (n-C18:0) in the periplasm. Phospholipase A2 (phosphatidylglycerol, n-C18:0) (periplasm), no gene assigned.
- 1-Acyl-sn-glycero-3-phosphoglycerol (n-C18:0) + H2O => Glycerophosphoglycerol + H+ + Octadecanoate (n-C18:0) in the periplasm. Lysophospholipase L1 (2-acylglycerophosphoglycerol, n-C18:0) (periplasm), no gene assigned.
- H2O + Phosphatidylglycerophosphate (dioctadec-11-enoyl, n-C18:1) => Phosphatidylglycerol (dioctadec-11-enoyl, n-C18:1) + Phosphate in the periplasm. Phosphatidylglycerol phosphate phosphatase (periplasm, n-C18:1) (EC 3.1.3.27), encoded by WP_040535066.1.
- H2O + Phosphatidylglycerol (dioctadec-11-enoyl, n-C18:1) => 2-Acyl-sn-glycero-3-phosphoglycerol (n-C18:1) + H+ + Octadecenoate (n-C18:1) in the periplasm. Phospholipase A1 (phosphatidylglycerol, n-C18:1) (periplasm), no gene assigned.
- H2O + Phosphatidylglycerol (dioctadec-11-enoyl, n-C18:1) => 1-Acyl-sn-glycero-3-phosphoglycerol (n-C18:1) + H+ + Octadecenoate (n-C18:1) in the periplasm. Phospholipase A2 (phosphatidylglycerol, n-C18:1) (periplasm), no gene assigned.
- 1-Acyl-sn-glycero-3-phosphoglycerol (n-C18:1) + H2O => Glycerophosphoglycerol + H+ + Octadecenoate (n-C18:1) in the periplasm. Lysophospholipase L1 (2-acylglycerophosphoglycerol, n-C18:1) (periplasm), no gene assigned.
- H2O + Phosphatidylethanolamine (didodecanoyl, n-C12:0) => 2-Acyl-sn-glycero-3-phosphoethanolamine (n-C12:0) + Dodecanoate (n-C12:0) + H+ in the periplasm. Phospholipase A1 (phosphatidylethanolamine, n-C12:0) (periplasm), no gene assigned.
- H2O + Phosphatidylethanolamine (ditetradecanoyl, n-C14:0) => 2-Acyl-sn-glycero-3-phosphoethanolamine (n-C14:0) + H+ + Tetradecanoate (n-C14:0) in the periplasm. Phospholipase A1 (phosphatidylethanolamine, n-C14:0) (periplasm), no gene assigned.
- H2O + Phosphatidylethanolamine (ditetradec-7-enoyl, n-C14:1) => 2-Acyl-sn-glycero-3-phosphoethanolamine (n-C14:1) + H+ + Tetradecenoate (n-C14:1) in the periplasm. Phospholipase A1 (phosphatidylethanolamine, n-C14:1) (periplasm), no gene assigned.
- H2O + Phosphatidylethanolamine (dihexadec-9enoyl, n-C16:1) => 2-Acyl-sn-glycero-3-phosphoethanolamine (n-C16:1) + H+ + Hexadecenoate (n-C16:1) in the periplasm. Phospholipase A1 (phosphatidylethanolamine, n-C16:1) (periplasm), no gene assigned.
- H2O + Phosphatidylethanolamine (dioctadec-11-enoyl, n-C18:1) => 2-Acyl-sn-glycero-3-phosphoethanolamine (n-C18:1) + H+ + Octadecenoate (n-C18:1) in the periplasm. Phospholipase A1 (phosphatidylethanolamine, n-C18:1) (periplasm), no gene assigned.
- H2O + Phosphatidylethanolamine (dihexadecanoyl, n-C16:0) => 1-Acyl-sn-glycero-3-phosphoethanolamine (n-C16:0) + H+ + Hexadecanoate (n-C16:0) in the periplasm. Phospholipase A2 (phosphatidylethanolamine, n-C16:0) (periplasm), no gene assigned.
- 1-Acyl-sn-glycero-3-phosphoethanolamine (n-C16:0) + H2O => Sn-Glycero-3-phosphoethanolamine + H+ + Hexadecanoate (n-C16:0) in the periplasm. Lysophospholipase L1 (2-acylglycerophosphoethanolamine, n-C16:0) (periplasm), no gene assigned.
- H2O + Phosphatidylethanolamine (dioctadecanoyl, n-C18:0) => 1-Acyl-sn-glycero-3-phosphoethanolamine (n-C18:0) + H+ + Octadecanoate (n-C18:0) in the periplasm. Phospholipase A2 (phosphatidylethanolamine, n-C18:0) (periplasm), no gene assigned.
- 1-Acyl-sn-glycero-3-phosphoethanolamine (n-C18:0) + H2O => Sn-Glycero-3-phosphoethanolamine + H+ + Octadecanoate (n-C18:0) in the periplasm. Lysophospholipase L1 (2-acylglycerophosphoethanolamine, n-C18:0) (periplasm), no gene assigned.
- 5 H+ + 3 NADH + Sulfite => 3 H2O + Hydrogen sulfide + 3 NAD+ in the cytosol. Sulfite reductase, no gene assigned.

Genes: WP_006869614.1, WP_040536319.1, WP_050805576.1, WP_006871648.1, WP_006871652.1, WP_006872021.1, WP_040534790.1, WP_006871255.1, WP_006871965.1, WP_006872464.1, WP_006870594.1, WP_006870660.1, WP_006871846.1, WP_040534587.1, WP_040535066.1, WP_006870611.1, WP_040536380.1, WP_006870120.1, WP_006872435.1, WP_006871768.1

Subsystem: Glycerophospholipid metabolism